A KEGG organism pathway
Organism: Corynebacterium striatum (Prokaryotes > Bacteria > Actinomycetota > Corynebacterium)
Projected from a reference pathway through KEGG orthologs, so not all of it need apply to this organism.

Reaction sequence 1:
1. L-Glutamate => L-Glutamyl 5-phosphate. ATP + L-Glutamate <=> ADP + L-Glutamyl 5-phosphate (R00239, EC 2.7.2.11). Catalysed by glutamate 5-kinase: CBE89_04050.
2. L-Glutamyl 5-phosphate => L-Glutamate 5-semialdehyde. L-Glutamate 5-semialdehyde + Orthophosphate + NADP+ <=> L-Glutamyl 5-phosphate + NADPH + H+ (R03313, EC 1.2.1.41). Catalysed by glutamate-5-semialdehyde dehydrogenase: CBE89_04080.
3. L-Glutamate 5-semialdehyde <=> (S)-1-Pyrroline-5-carboxylate. L-Glutamate 5-semialdehyde <=> (S)-1-Pyrroline-5-carboxylate + H2O (R03314). Non-enzymatic.
4. (S)-1-Pyrroline-5-carboxylate <=> L-Proline. L-Proline + NADP+ <=> (S)-1-Pyrroline-5-carboxylate + NADPH + H+ (R01251, EC 1.5.1.2). Catalysed by pyrroline-5-carboxylate reductase: CBE89_12100.

Reaction sequence 2:
1. L-Proline => (S)-1-Pyrroline-5-carboxylate. L-Proline + Quinone <=> (S)-1-Pyrroline-5-carboxylate + Hydroquinone (R01253, EC 1.5.5.2). Catalysed by RHH-type transcriptional regulator, proline utilization regulon repressor / proline dehydrogenase / delta 1-pyrroline-5-carboxylate dehydrogenase: CBE89_02335.
2. (S)-1-Pyrroline-5-carboxylate <=> L-Glutamate 5-semialdehyde. L-Glutamate 5-semialdehyde <=> (S)-1-Pyrroline-5-carboxylate + H2O (R03314). Non-enzymatic.
3. L-Glutamate 5-semialdehyde => L-Glutamate. L-Glutamate 5-semialdehyde + NADP+ + H2O <=> L-Glutamate + NADPH + H+ (R13148, EC 1.2.1.88). Catalysed by RHH-type transcriptional regulator, proline utilization regulon repressor / proline dehydrogenase / delta 1-pyrroline-5-carboxylate dehydrogenase: CBE89_02335.

Further reactions:
S-Adenosylmethioninamine + Putrescine => Spermidine. S-Adenosylmethioninamine + Putrescine <=> 5'-Methylthioadenosine + Spermidine (R01920, EC 2.5.1.16). Catalysed by spermidine synthase: CBE89_00225.
(S)-1-Pyrroline-5-carboxylate <=> L-Proline. L-Proline + NAD+ <=> (S)-1-Pyrroline-5-carboxylate + NADH + H+ (R01248, EC 1.5.1.2). Catalysed by pyrroline-5-carboxylate reductase: CBE89_12100.
4-Guanidinobutanamide => 4-Guanidinobutanoate. 4-Guanidinobutanamide + H2O <=> 4-Guanidinobutanoate + Ammonia (R03180, EC 3.5.1.4). Catalysed by amidase: CBE89_02000.
Putrescine => 4-Aminobutyraldehyde. Putrescine + Oxygen + H2O <=> 4-Aminobutyraldehyde + Ammonia + Hydrogen peroxide (R01151, EC 1.4.3.10). Catalysed by putrescine oxidase: CBE89_10300.
L-Glutamate 5-semialdehyde => L-Glutamate. L-Glutamate 5-semialdehyde + NAD+ + H2O <=> L-Glutamate + NADH + H+ (R00245, EC 1.2.1.88). Catalysed by RHH-type transcriptional regulator, proline utilization regulon repressor / proline dehydrogenase / delta 1-pyrroline-5-carboxylate dehydrogenase: CBE89_02335.
(S)-1-Pyrroline-5-carboxylate => L-Glutamate. (S)-1-Pyrroline-5-carboxylate + NAD+ + 2 H2O <=> L-Glutamate + NADH + H+ (R00707, EC 1.2.1.88). Catalysed by RHH-type transcriptional regulator, proline utilization regulon repressor / proline dehydrogenase / delta 1-pyrroline-5-carboxylate dehydrogenase: CBE89_02335.
L-1-Pyrroline-3-hydroxy-5-carboxylate => Hydroxyproline. Hydroxyproline + NAD+ <=> L-1-Pyrroline-3-hydroxy-5-carboxylate + NADH + H+ (R03291, EC 1.5.1.2). Catalysed by pyrroline-5-carboxylate reductase: CBE89_12100.
L-1-Pyrroline-3-hydroxy-5-carboxylate => Hydroxyproline. Hydroxyproline + NADP+ <=> L-1-Pyrroline-3-hydroxy-5-carboxylate + NADPH + H+ (R03293, EC 1.5.1.2). Catalysed by pyrroline-5-carboxylate reductase: CBE89_12100.
L-4-Hydroxyglutamate semialdehyde => L-erythro-4-Hydroxyglutamate. L-erythro-4-Hydroxyglutamate + NADH + H+ <=> L-4-Hydroxyglutamate semialdehyde + NAD+ + H2O (R05051, EC 1.2.1.88). Catalysed by RHH-type transcriptional regulator, proline utilization regulon repressor / proline dehydrogenase / delta 1-pyrroline-5-carboxylate dehydrogenase: CBE89_02335.
L-1-Pyrroline-3-hydroxy-5-carboxylate => L-erythro-4-Hydroxyglutamate. L-1-Pyrroline-3-hydroxy-5-carboxylate + NAD+ + 2 H2O <=> L-erythro-4-Hydroxyglutamate + NADH + H+ (R04444, EC 1.2.1.88). Catalysed by RHH-type transcriptional regulator, proline utilization regulon repressor / proline dehydrogenase / delta 1-pyrroline-5-carboxylate dehydrogenase: CBE89_02335.
L-1-Pyrroline-3-hydroxy-5-carboxylate => L-erythro-4-Hydroxyglutamate. L-1-Pyrroline-3-hydroxy-5-carboxylate + NADP+ + 2 H2O <=> L-erythro-4-Hydroxyglutamate + NADPH + H+ (R04445, EC 1.2.1.88). Catalysed by RHH-type transcriptional regulator, proline utilization regulon repressor / proline dehydrogenase / delta 1-pyrroline-5-carboxylate dehydrogenase: CBE89_02335.

This pathway is Arginine and proline metabolism - Corynebacterium striatum.
KEGG pathway cstr00330
Class: Metabolism > Amino acid metabolism

Modules complete in this genome:
Proline biosynthesis, glutamate => proline (M00015)
Proline degradation, proline => glutamate (M00970)
